UMP biosynthesis via de novo pathway in Filimonas effusa

Class: Pyrimidine metabolism. Proteins placed by automatic annotation (unreviewed entries).

Sub-pathway: (S)-dihydroorotate from bicarbonate
Step 1 of 3: carbamoyl-phosphate synthase (glutamine-hydrolyzing) (EC 6.3.5.5); glutaminase (EC 3.5.1.2). Genes: carA (ESB13_07525, A0A4Q1DCR2)
  hydrogencarbonate + L-glutamine + 2 ATP + H2O = carbamoyl phosphate + L-glutamate + 2 ADP + phosphate + 2 H(+) [RHEA:18633]
  L-glutamine + H2O = L-glutamate + NH4(+) [RHEA:15889]
Step 2 of 3: aspartate carbamoyltransferase (EC 2.1.3.2). Genes: pyrB (ESB13_01790, A0A4Q1D8G5)
  carbamoyl phosphate + L-aspartate = N-carbamoyl-L-aspartate + phosphate + H(+) [RHEA:20013]

Sub-pathway: orotate from (S)-dihydroorotate (quinone route)
Step 1 of 1: dihydroorotate dehydrogenase (quinone) (EC 1.3.5.2). Genes: pyrD (ESB13_19155, A0A4Q1D2J3)
  (S)-dihydroorotate + a quinone = orotate + a quinol [RHEA:30187]

Sub-pathway: UMP from orotate
Step 1 of 2: orotate phosphoribosyltransferase (EC 2.4.2.10). Genes: pyrE (ESB13_05475, A0A4Q1DCJ2)
  orotidine 5'-phosphate + diphosphate = orotate + 5-phospho-alpha-D-ribose 1-diphosphate [RHEA:10380]
Step 2 of 2: orotidine-5'-phosphate decarboxylase (EC 4.1.1.23). Genes: pyrF (ESB13_00070, A0A4Q1D7Q1)
  orotidine 5'-phosphate + H(+) = UMP + CO2 [RHEA:11596]
